L-arginine biosynthesis in Sporosarcina newyorkensis

Class: Amino-acid biosynthesis. Proteins placed by automatic annotation (unreviewed entries).

Sub-pathway: N(2)-acetyl-L-ornithine from L-glutamate
Step 1 of 4: amino-acid N-acetyltransferase (EC 2.3.1.1); glutamate N-acetyltransferase (EC 2.3.1.35). Genes: argJ (SAMN04244570_2950, A0A1T4YKP4)
  L-glutamate + acetyl-CoA = N-acetyl-L-glutamate + CoA + H(+) [RHEA:24292]
  N(2)-acetyl-L-ornithine + L-glutamate = N-acetyl-L-glutamate + L-ornithine [RHEA:15349]
Step 2 of 4: acetylglutamate kinase (EC 2.7.2.8). Genes: argB (SAMN04244570_2949, A0A1T4YMC7)
  N-acetyl-L-glutamate + ATP = N-acetyl-L-glutamyl 5-phosphate + ADP [RHEA:14629]
Step 3 of 4: N-acetyl-gamma-glutamyl-phosphate reductase (EC 1.2.1.38). Genes: argC (SAMN04244570_2951, A0A1T4YL61)
  N-acetyl-L-glutamate 5-semialdehyde + phosphate + NADP(+) = N-acetyl-L-glutamyl 5-phosphate + NADPH + H(+) [RHEA:21588]
Step 4 of 4: acetylornithine transaminase (EC 2.6.1.11). Genes: argD (SAMN04244570_2948, A0A1T4YKU6)
  N(2)-acetyl-L-ornithine + 2-oxoglutarate = N-acetyl-L-glutamate 5-semialdehyde + L-glutamate [RHEA:18049]

Sub-pathway: carbamoyl phosphate from bicarbonate
Step 1 of 1: carbamoyl-phosphate synthase (glutamine-hydrolyzing) (EC 6.3.5.5). Genes: carA (SAMN04244570_2460, A0A1T4YF49)
  hydrogencarbonate + L-glutamine + 2 ATP + H2O = carbamoyl phosphate + L-glutamate + 2 ADP + phosphate + 2 H(+) [RHEA:18633]
  L-glutamine + H2O = L-glutamate + NH4(+) [RHEA:15889]
Step 1 of 1: carbamoyl-phosphate synthase (glutamine-hydrolyzing) (EC 6.3.5.5); carbamoyl-phosphate synthase (ammonia) (EC 6.3.4.16). Genes: carB (SAMN04244570_2459, A0A1T4YEV0)
  hydrogencarbonate + L-glutamine + 2 ATP + H2O = carbamoyl phosphate + L-glutamate + 2 ADP + phosphate + 2 H(+) [RHEA:18633]
  hydrogencarbonate + NH4(+) + 2 ATP = carbamoyl phosphate + 2 ADP + phosphate + 2 H(+) [RHEA:18029]

Not placed at a step:
Other members. Genes: argR (SAMN04244570_0718, A0A1T4XHP7)
